Complex: Predicted complex GPR108-STARD3NL
Organism: Homo sapiens
Complex Portal accession: CPX-11643

Components:
- STARD3NL (STARD3 N-terminal-like protein, UniProt O95772)
- GPR108 (Protein GPR108, UniProt Q9NPR9)

hu.MAP: huMAP3_04279.1
Evidence: machine learning method evidence used in automatic assertion (ECO:0008004)